# Nucleotide metabolism > purines > catabolism > guanosine deaminase (GSDA)

Organism: Davidia involucrata
Source: MapMan bin assignment (PLAZA 5.0)

Genes assigned to this bin (2):
- Dinv11567
- Dinv17756

Identifier: 6.1.5.2
Parent bin: Nucleotide metabolism > purines > catabolism
